A KEGG organism pathway
Organism: Yersinia pseudotuberculosis IP 31758 (serotype O:1b) (Prokaryotes > Bacteria > Enterobacteria > Yersinia)
Derived from the reference map by orthology, which does not show that the pathway is active here.

[Reaction sequence 1]
Step 1: L-Glutamine => Carbamoyl phosphate. 2 ATP + L-Glutamine + HCO3- + H2O <=> 2 ADP + Orthophosphate + L-Glutamate + Carbamoyl phosphate (R00575, EC 6.3.5.5). Catalysed by carbamoyl-phosphate synthase large subunit: carB (YpsIP31758_3453); carbamoyl-phosphate synthase small subunit: carA (YpsIP31758_3454).
Step 2: Carbamoyl phosphate => N-Carbamoyl-L-aspartate. Carbamoyl phosphate + L-Aspartate <=> Orthophosphate + N-Carbamoyl-L-aspartate (R01397, EC 2.1.3.2). Catalysed by aspartate carbamoyltransferase catalytic subunit: pyrB (YpsIP31758_0436); aspartate carbamoyltransferase regulatory subunit: pyrI (YpsIP31758_0435).
Step 3: N-Carbamoyl-L-aspartate <=> (S)-Dihydroorotate. (S)-Dihydroorotate + H2O <=> N-Carbamoyl-L-aspartate (R01993, EC 3.5.2.3). Catalysed by dihydroorotase: pyrC (YpsIP31758_1567).
Step 4: (S)-Dihydroorotate <=> Orotate. (S)-Dihydroorotate + Quinone <=> Orotate + Hydroquinone (R01868, EC 1.3.5.2). Catalysed by dihydroorotate dehydrogenase: pyrD (YpsIP31758_2555).
Step 5: Orotate + 5-Phospho-alpha-D-ribose 1-diphosphate <=> Orotidine 5'-phosphate. Orotidine 5'-phosphate + Diphosphate <=> Orotate + 5-Phospho-alpha-D-ribose 1-diphosphate (R01870, EC 2.4.2.10). Catalysed by orotate phosphoribosyltransferase: pyrE (YpsIP31758_0057).
Step 6: Orotidine 5'-phosphate => UMP. Orotidine 5'-phosphate <=> UMP + CO2 (R00965, EC 4.1.1.23). Catalysed by orotidine-5'-phosphate decarboxylase: pyrF (YpsIP31758_1913).

[Reaction sequence 2]
Step 1: UDP => dUDP. dUDP + Thioredoxin disulfide + H2O <=> Thioredoxin + UDP (R02018, EC 1.17.4.1). Catalysed by ribonucleoside-diphosphate reductase alpha chain: YpsIP31758_1063, nrdA (YpsIP31758_2769); ribonucleoside-diphosphate reductase beta chain: YpsIP31758_1062, YpsIP31758_2770.
Step 2: dUDP <=> dUTP. ATP + dUDP <=> ADP + dUTP (R02331, EC 2.7.4.6). Catalysed by nucleoside-diphosphate kinase: ndk (YpsIP31758_1182).
Step 3: dUTP => dUMP. dUTP + H2O <=> dUMP + Diphosphate (R02100, EC 3.6.1.23). Catalysed by dUTP diphosphatase: dut (YpsIP31758_0059).
Step 4: dUMP => dTMP. dUMP + 5,10-Methylenetetrahydrofolate <=> Dihydrofolate + dTMP (R02101, EC 2.1.1.45). Catalysed by thymidylate synthase: thyA (YpsIP31758_0984).
Step 5: dTMP => dTDP. ATP + dTMP <=> ADP + dTDP (R02094, EC 2.7.4.9). Catalysed by dTMP kinase: tmk (YpsIP31758_1583).
Step 6: dTDP <=> dTTP. ATP + dTDP <=> ADP + dTTP (R02093, EC 2.7.4.6). Catalysed by nucleoside-diphosphate kinase: ndk.

[Reaction sequence 3]
Step 1: UMP <=> UDP. ATP + UMP <=> ADP + UDP (R00158, EC 2.7.4.22). Catalysed by uridylate kinase: pyrH (YpsIP31758_1015).
Step 2: UDP <=> UTP. ATP + UDP <=> ADP + UTP (R00156, EC 2.7.4.6). Catalysed by nucleoside-diphosphate kinase: ndk.
Step 3: UTP => CTP. ATP + UTP + Ammonia <=> ADP + Orthophosphate + CTP (R00571, EC 6.3.4.2). Catalysed by CTP synthase: pyrG (YpsIP31758_3317). Alternatively: ATP + UTP + L-Glutamine + H2O <=> ADP + Orthophosphate + CTP + L-Glutamate (R00573, EC 6.3.4.2). Catalysed by CTP synthase: pyrG.
Step 4: CTP <=> CDP. ATP + CDP <=> ADP + CTP (R00570, EC 2.7.4.6). Catalysed by nucleoside-diphosphate kinase: ndk.

[Reaction sequence 4]
Step 1: ADP => dADP. dADP + Thioredoxin disulfide + H2O <=> Thioredoxin + ADP (R02017, EC 1.17.4.1). Catalysed by ribonucleoside-diphosphate reductase alpha chain: YpsIP31758_1063, nrdA; ribonucleoside-diphosphate reductase beta chain: YpsIP31758_1062, YpsIP31758_2770.
Step 2: dADP => dATP. ATP + dADP <=> ADP + dATP (R01137, EC 2.7.4.6). Catalysed by nucleoside-diphosphate kinase: ndk.
Step 3: New starting compound: GDP => dGDP. dGDP + Thioredoxin disulfide + H2O <=> GDP + Thioredoxin (R02019, EC 1.17.4.1). Catalysed by ribonucleoside-diphosphate reductase alpha chain: YpsIP31758_1063, nrdA; ribonucleoside-diphosphate reductase beta chain: YpsIP31758_1062, YpsIP31758_2770.
Step 4: dGDP => dGTP. ATP + dGDP <=> ADP + dGTP (R01857, EC 2.7.4.6). Catalysed by nucleoside-diphosphate kinase: ndk.
Step 5: New starting compound: CDP => dCDP. dCDP + Thioredoxin disulfide + H2O <=> Thioredoxin + CDP (R02024, EC 1.17.4.1). Catalysed by ribonucleoside-diphosphate reductase alpha chain: YpsIP31758_1063, nrdA; ribonucleoside-diphosphate reductase beta chain: YpsIP31758_1062, YpsIP31758_2770.
Step 6: dCDP <=> dCTP. ATP + dCDP <=> ADP + dCTP (R02326, EC 2.7.4.6). Catalysed by nucleoside-diphosphate kinase: ndk.
Step 7: New starting compound: UDP => dUDP. Reaction R02018 (YpsIP31758_1063, nrdA, YpsIP31758_1062, YpsIP31758_2770), as in step 1 of reaction sequence 2.
Step 8: dUDP <=> dUTP. Reaction R02331 (ndk), as in step 2 of reaction sequence 2.

[Further reactions]
* 3-Oxopropanoate => 3-Hydroxypropanoate. 3-Hydroxypropanoate + NADP+ <=> 3-Oxopropanoate + NADPH + H+ (R09289, EC 1.1.1.-). Catalysed by 3-hydroxy acid dehydrogenase / malonic semialdehyde reductase: YpsIP31758_1864.
* Uracil => UMP. UMP + Diphosphate <=> Uracil + 5-Phospho-alpha-D-ribose 1-diphosphate (R00966, EC 2.4.2.9). Catalysed by uracil phosphoribosyltransferase: upp (YpsIP31758_1235).
* UMP => Uridine. UMP + H2O <=> Uridine + Orthophosphate (R00963, EC 3.1.3.5, 3.1.3.-). Catalysed by 5'-nucleotidase: nagD (YpsIP31758_2912); 5'/3'-nucleotidase: surE (YpsIP31758_3296); pyrimidine 5'-nucleotidase: YpsIP31758_1837; 5'-nucleotidase / UDP-sugar diphosphatase: ushA (YpsIP31758_3032).
* Uridine => UMP. ATP + Uridine <=> ADP + UMP (R00964, EC 2.7.1.48). Catalysed by uridine kinase: udk (YpsIP31758_2453).
* UMP => Uracil. UMP + H2O <=> Uracil + D-Ribose 5-phosphate (R12955, EC 3.2.2.10). Catalysed by pyrimidine/purine-5'-nucleotide nucleosidase: YpsIP31758_1003.
* Uridine => UMP. UTP + Uridine <=> UDP + UMP (R00967). Catalysed by uridine kinase: udk.
* Uridine => UMP. GTP + Uridine <=> GDP + UMP (R00968, EC 2.7.1.48). Catalysed by uridine kinase: udk.
* Uridine => UMP. ITP + Uridine <=> IDP + UMP (R00970). Catalysed by uridine kinase: udk.
* Uridine <=> Uracil. Uridine + Orthophosphate <=> Uracil + alpha-D-Ribose 1-phosphate (R01876, EC 2.4.2.2, 2.4.2.3). Catalysed by uridine phosphorylase: udp (YpsIP31758_0266); purine/pyrimidine-nucleoside phosphorylase: YpsIP31758_3142.
* Uridine => UMP. dGTP + Uridine <=> dGDP + UMP (R01880). Catalysed by uridine kinase: udk.
* Uridine => UMP. dTTP + Uridine <=> dTDP + UMP (R02097). Catalysed by uridine kinase: udk.
* Uridine => UMP. dCTP + Uridine <=> dCDP + UMP (R02327). Catalysed by uridine kinase: udk.
* Uridine => UMP. dUTP + Uridine <=> dUDP + UMP (R02332). Catalysed by uridine kinase: udk.
* dUMP => dUDP. ATP + dUMP <=> ADP + dUDP (R02098, EC 2.7.4.9). Catalysed by dTMP kinase: tmk.
* dUMP => Deoxyuridine. dUMP + H2O <=> Deoxyuridine + Orthophosphate (R02102, EC 3.1.3.5, 3.1.3.89, 3.1.3.-). Catalysed by 5'-nucleotidase: nagD; 5'/3'-nucleotidase: surE; 5'-deoxynucleotidase: yfbR (YpsIP31758_1449); pyrimidine 5'-nucleotidase: YpsIP31758_1837; 5'-nucleotidase / UDP-sugar diphosphatase: ushA.
* Deoxyuridine => dUMP. ATP + Deoxyuridine <=> ADP + dUMP (R02099, EC 2.7.1.21). Catalysed by thymidine kinase: tdk (YpsIP31758_1964).
* Deoxyuridine <=> Uracil. Deoxyuridine + Orthophosphate <=> Uracil + 2-Deoxy-D-ribose 1-phosphate (R02484, EC 2.4.2.3, 2.4.2.4). Catalysed by uridine phosphorylase: udp; thymidine phosphorylase: deoA (YpsIP31758_3497).
* dTMP => Thymidine. dTMP + H2O <=> Thymidine + Orthophosphate (R01569, EC 3.1.3.5, 3.1.3.89, 3.1.3.-). Catalysed by 5'-nucleotidase: nagD; 5'/3'-nucleotidase: surE; 5'-deoxynucleotidase: yfbR; pyrimidine 5'-nucleotidase: YpsIP31758_1837; 5'-nucleotidase / UDP-sugar diphosphatase: ushA.
* Thymidine => dTMP. ATP + Thymidine <=> ADP + dTMP (R01567, EC 2.7.1.21). Catalysed by thymidine kinase: tdk.
* dTMP => Thymine. dTMP + H2O <=> Thymine + 2-Deoxy-D-ribose 1-phosphate (R12956, EC 3.2.2.10). Catalysed by pyrimidine/purine-5'-nucleotide nucleosidase: YpsIP31758_1003.
* Thymidine <=> Thymine + 2-Deoxy-D-ribose 1-phosphate. Thymidine + Orthophosphate <=> Thymine + 2-Deoxy-D-ribose 1-phosphate (R01570, EC 2.4.2.2, 2.4.2.4). Catalysed by thymidine phosphorylase: deoA; purine/pyrimidine-nucleoside phosphorylase: YpsIP31758_3142.
* dTTP => dTMP. dTTP + H2O <=> dTMP + Diphosphate (R11323, EC 3.6.1.9, 3.6.1.-). Catalysed by nucleoside triphosphate diphosphatase: YpsIP31758_3318; nucleoside triphosphate pyrophosphatase: maf2 (YpsIP31758_0401).
* UTP => UMP. UTP + H2O <=> UMP + Diphosphate (R00662, EC 3.6.1.9, 3.6.1.-). Catalysed by nucleoside triphosphate diphosphatase: YpsIP31758_3318; nucleoside triphosphate pyrophosphatase: maf2; UTP pyrophosphatase: YpsIP31758_0498.
* UTP => dUTP. UTP + Formate <=> dUTP + CO2 + H2O (R11635, EC 1.1.98.6). Catalysed by ribonucleoside-triphosphate reductase (formate): nrdD (YpsIP31758_3556).
* CTP => CMP. CTP + H2O <=> CMP + Diphosphate (R00515, EC 3.6.1.65, 3.6.1.9, 3.6.1.-). Catalysed by nucleoside triphosphate diphosphatase: YpsIP31758_3318; nucleoside triphosphate pyrophosphatase: maf2; (d)CTP diphosphatase: nudG (YpsIP31758_1977).
* CMP => Cytosine. CMP + H2O <=> Cytosine + D-Ribose 5-phosphate (R00510, EC 3.2.2.10). Catalysed by pyrimidine/purine-5'-nucleotide nucleosidase: YpsIP31758_1003.
* Cytosine => Uracil. Cytosine + H2O <=> Uracil + Ammonia (R00974, EC 3.5.4.1). Catalysed by cytosine/creatinine deaminase: codA (YpsIP31758_3955).
* Cytosine <=> Cytidine. Cytidine + Orthophosphate <=> Cytosine + alpha-D-Ribose 1-phosphate (R02296, EC 2.4.2.2). Catalysed by purine/pyrimidine-nucleoside phosphorylase: YpsIP31758_3142.
* Cytidine => CMP. ATP + Cytidine <=> ADP + CMP (R00513, EC 2.7.1.48). Catalysed by uridine kinase: udk.
* CMP => Cytidine. CMP + H2O <=> Cytidine + Orthophosphate (R00511, EC 3.1.3.5, 3.1.3.-). Catalysed by 5'-nucleotidase: nagD; 5'/3'-nucleotidase: surE; pyrimidine 5'-nucleotidase: YpsIP31758_1837; 5'-nucleotidase / UDP-sugar diphosphatase: ushA.
* Cytidine => CMP. UTP + Cytidine <=> UDP + CMP (R00516). Catalysed by uridine kinase: udk.
* CMP <=> CDP. ATP + CMP <=> ADP + CDP (R00512, EC 2.7.4.25). Catalysed by CMP/dCMP kinase: cmk (YpsIP31758_2581).
* dCTP => dCMP. dCTP + H2O <=> dCMP + Diphosphate (R01668, EC 3.6.1.65). Catalysed by (d)CTP diphosphatase: nudG.
* dCMP => Deoxycytidine. dCMP + H2O <=> Deoxycytidine + Orthophosphate (R01664, EC 3.1.3.5, 3.1.3.89, 3.1.3.-). Catalysed by 5'-nucleotidase: nagD; 5'/3'-nucleotidase: surE; 5'-deoxynucleotidase: yfbR; pyrimidine 5'-nucleotidase: YpsIP31758_1837; 5'-nucleotidase / UDP-sugar diphosphatase: ushA.
* dCMP <=> dCDP. ATP + dCMP <=> ADP + dCDP (R01665, EC 2.7.4.25). Catalysed by CMP/dCMP kinase: cmk.
* 2'-Deoxy-5-hydroxymethylcytidine-5'-diphosphate => 2'-Deoxy-5-hydroxymethylcytidine-5'-triphosphate. 2'-Deoxy-5-hydroxymethylcytidine-5'-diphosphate + ATP <=> 2'-Deoxy-5-hydroxymethylcytidine-5'-triphosphate + ADP (R00139, EC 2.7.4.6). Catalysed by nucleoside-diphosphate kinase: ndk.
* Deoxycytidine => Deoxyuridine. Deoxycytidine + H2O <=> Deoxyuridine + Ammonia (R02485, EC 3.5.4.5). Catalysed by cytidine deaminase: cdd (YpsIP31758_2462).
* dCTP => dUTP. dCTP + H2O <=> dUTP + Ammonia (R02325, EC 3.5.4.13). Catalysed by dCTP deaminase: dcd (YpsIP31758_2452).
* Cytidine => CMP. GTP + Cytidine <=> GDP + CMP (R00517, EC 2.7.1.48). Catalysed by uridine kinase: udk.
* Cytidine => CMP. dATP + Cytidine <=> dADP + CMP (R01548). Catalysed by uridine kinase: udk.
* Cytidine => Uridine. Cytidine + H2O <=> Uridine + Ammonia (R01878, EC 3.5.4.5). Catalysed by cytidine deaminase: cdd.
* Cytidine => CMP. dGTP + Cytidine <=> dGDP + CMP (R02091). Catalysed by uridine kinase: udk.
* Cytidine => CMP. dCTP + Cytidine <=> dCDP + CMP (R02371). Catalysed by uridine kinase: udk.
* Cytidine => CMP. dUTP + Cytidine <=> dUDP + CMP (R02372). Catalysed by uridine kinase: udk.
* CTP => dCTP. CTP + Formate <=> dCTP + CO2 + H2O (R11636, EC 1.1.98.6). Catalysed by ribonucleoside-triphosphate reductase (formate): nrdD.
* 5-Methylcytosine => Thymine. 5-Methylcytosine + H2O <=> Thymine + Ammonia (R01411, EC 3.5.4.1). Catalysed by cytosine/creatinine deaminase: codA.
* 2',3'-Cyclic UMP => 3'-UMP. 2',3'-Cyclic UMP + H2O <=> 3'-UMP (R03538, EC 3.1.4.16). Catalysed by 2',3'-cyclic-nucleotide 2'-phosphodiesterase / 3'-nucleotidase: cpdB (YpsIP31758_3631).
* 3'-UMP => Uridine. 3'-UMP + H2O <=> Uridine + Orthophosphate (R01877, EC 3.1.3.6). Catalysed by 2',3'-cyclic-nucleotide 2'-phosphodiesterase / 3'-nucleotidase: cpdB; 5'/3'-nucleotidase: surE.
* 2',3'-Cyclic CMP => 3'-CMP. 2',3'-Cyclic CMP + H2O <=> 3'-CMP (R03929, EC 3.1.4.16). Catalysed by 2',3'-cyclic-nucleotide 2'-phosphodiesterase / 3'-nucleotidase: cpdB.
* 3'-CMP => Cytidine. 3'-CMP + H2O <=> Cytidine + Orthophosphate (R02370, EC 3.1.3.6). Catalysed by 2',3'-cyclic-nucleotide 2'-phosphodiesterase / 3'-nucleotidase: cpdB; 5'/3'-nucleotidase: surE.

This pathway is Pyrimidine metabolism - Yersinia pseudotuberculosis IP 31758 (serotype O:1b).
KEGG pathway ypi00240
Class: Metabolism > Nucleotide metabolism

[Modules complete in this genome]
* De novo pyrimidine biosynthesis, glutamine (+ PRPP) => UMP (M00051)
* Pyrimidine ribonucleotide biosynthesis, UMP => UDP/UTP,CDP/CTP (M00052)
* Deoxyribonucleotide biosynthesis, ADP/GDP/CDP/UDP => dATP/dGTP/dCTP/dUTP (M00053)
* Pyrimidine deoxyribonucleotide biosynthesis, UDP => dTTP (M00938)
